One subsystem of Gut microbiome atlas model msp_1727, a genome-scale metabolic model of unclassified Alistipes (metagenomic species pangenome msp_1727): 3 reactions.
The model file names no subsystems; reactions are grouped by the subsystem or pathway that their identifiers have in BiGG, VMH, KEGG or MetaCyc, so a group may be only a fragment of its pathway.

reaction | equation | compartment | EC | gene rule | PMID
Nitrile aminohydrolase | 2 H2O + R-CN ⇌ NH3 + Carboxylic acid | cytosol | 3.5.5.1, 3.5.5.2, 3.5.5.5, 3.5.5.7 | - | -
ATP:carbamate phosphotransferase | ADP + Carbamoylphosphate → ATP + H+ + Carbamate | cytosol | 2.7.2.2 | - | -
ethylnitronate:oxygen 2-oxidoreductase (nitrite-forming) | O2 + FMNH2 + Ethylnitronate → H2O + FMN + Acetaldehyde + Nitrite | cytosol | 1.13.12.16 | - | -

Subsystem: Nitrogen metabolism